Menaquinone biosynthesis in Dictyoglomus thermophilum H-6-12 ATCC 35947

Genome GCF_000020965.1 (Other_Bacteria); 1 of 12 orthologous groups present.

- MtnN, Futalosine hydrolase (COG0775; EC 3.2.2.26): DICTH_RS01665 (WP_012548372.1, 278 aa)
Not found in this genome: MenF (COG1169), MenD (COG1165), MenH (COG0596), MenC (COG1441), MenE/FadK (COG0318), MenB (COG0447), FadM (COG0824), MenA (COG1575), MqnA (COG1427), Add (COG1816), MqnD (COG2107)
